Organism: Streptococcus vicugnae. Proteins placed by automatic annotation (unreviewed entries).

Sub-pathway: GMP from guanine
Step 1 of 1: hypoxanthine phosphoribosyltransferase (EC 2.4.2.8). Genes: hpt (E0E04_06675, A0A4V2ZCH3)
  GMP + diphosphate = guanine + 5-phospho-alpha-D-ribose 1-diphosphate [RHEA:25424]
  IMP + diphosphate = hypoxanthine + 5-phospho-alpha-D-ribose 1-diphosphate [RHEA:17973]

Pathway: GMP biosynthesis via salvage pathway (purine metabolism) in Streptococcus vicugnae.
